Bacteroides salyersiae CSP6

Carbohydrate-active enzymes of this genome, by CAZy family (locus or protein name [GenBank protein]).
Taxonomy ID: 291644
Lineage: cellular organisms; Bacteria; Pseudomonadati; FCB group; Bacteroidota/Chlorobiota group; Bacteroidota; Bacteroidia; Bacteroidales; Bacteroidaceae; Bacteroides
Glycoside Hydrolases (GH) in 236 proteins; GlycosylTransferases (GT) in 80 proteins; Polysaccharide Lyases (PL) in 25 proteins; Carbohydrate Esterases (CE) in 21 proteins; Carbohydrate-Binding Modules (CBM) in 38 proteins

GH2
  RB604_11635 (GalB) [WMS08369.1]
  RB604_19120 [WMS12182.1]
  RB604_02380 [WMS10588.1]
  RB604_08400 [WMS11727.1]
  RB604_09000 [WMS12102.1]
  RB604_05890 [WMS11259.1]
  RB604_02640 [WMS10637.1]
  RB604_19210 [WMS09765.1]
  RB604_02370 [WMS10586.1]
  RB604_06855 [WMS11443.1]
  RB604_03130 [WMS10729.1]
  RB604_14640 [WMS08931.1]
  RB604_08380 [WMS12085.1]
  RB604_03845 [WMS10869.1]
  RB604_05330 [WMS12061.1]
  RB604_08375 [WMS11724.1]
  RB604_03220 [WMS10747.1]
  RB604_05390 [WMS11164.1]
  RB604_05355 [WMS11157.1]
  RB604_02320 [WMS10576.1]
  RB604_02375 [WMS10587.1]
  RB604_07645 (GalB) [WMS11591.1]
  RB604_03675 [WMS10835.1]
  RB604_00555 [WMS12034.1]
GH2+CBM32
  RB604_02780 [WMS10665.1]
GH2+CBMnc
  RB604_03550 [WMS10811.1]
GH3
  RB604_06015 [WMS11283.1]
  RB604_05240 (Xyl3A) [WMS11135.1]
  RB604_18665 [WMS09666.1]
  RB604_04695 [WMS11033.1]
  RB604_01360 [WMS10405.1]
  RB604_09940 [WMS12011.1]
  RB604_04170 [WMS10932.1]
  RB604_02715 [WMS10652.1]
  RB604_05160 [WMS11119.1]
  RB604_07140 [WMS11497.1]
  RB604_20055 [WMS09923.1]
  RB604_05235 [WMS11134.1]
  RB604_08680 (Xyl3A) [WMS12093.1]
GH13
  RB604_15120 [WMS09021.1]
  RB604_15145 [WMS09025.1]
  RB604_19560 [WMS09829.1]
  RB604_01820 [WMS10483.1]
  RB604_19315 (PulA) [WMS09784.1]
GH15
  RB604_10320 [WMS08123.1]
GH16+GH43
  RB604_11085 [WMS08266.1]
GH18
  RB604_04105 [WMS10920.1]
GH20
  RB604_09465 [WMS11919.1]
  RB604_06595 [WMS11393.1]
  RB604_11660 [WMS08374.1]
  RB604_04125 [WMS10924.1]
  RB604_12625 [WMS08555.1]
  RB604_07640 [WMS11590.1]
  RB604_19215 [WMS09766.1]
  RB604_11630 [WMS08368.1]
  RB604_20050 [WMS09922.1]
  RB604_01835 [WMS10486.1]
GH23
  RB604_11945 [WMS08425.1]
  RB604_10220 [WMS08106.1]
GH23+CBM50
  RB604_08015 [WMS11657.1]
GH24
  RB604_00640 [WMS10272.1]
  RB604_18945 [WMS09717.1]
  RB604_14900 [WMS08977.1]
GH25
  RB604_12205 [WMS08475.1]
GH26
  RB604_00885 [WMS10315.1]
GH28
  RB604_12305 [WMS08495.1]
  RB604_00915 [WMS10321.1]
  RB604_00925 [WMS10323.1]
  RB604_06760 [WMS11426.1]
  RB604_08490 [WMS11740.1]
  RB604_10295 [WMS08119.1]
  RB604_08690 [WMS11777.1]
  RB604_08755 [WMS11790.1]
GH29
  RB604_19115 [WMS09747.1]
  RB604_04855 [WMS11062.1]
  RB604_15490 [WMS09089.1]
GH30
  RB604_05230 [WMS11133.1]
  RB604_00110 [WMS10177.1]
GH31
  RB604_14145 [WMS08843.1]
  RB604_04070 [WMS10913.1]
  RB604_08540 [WMS11750.1]
GH32
  RB604_19910 [WMS09897.1]
  RB604_19925 [WMS09899.1]
GH33
  RB604_21260 [WMS10135.1]
  RB604_06590 [WMS11392.1]
GH35
  RB604_04035 [WMS10906.1]
GH35+CBM32
  RB604_11055 [WMS08261.1]
GH36
  RB604_02675 [WMS10644.1]
  RB604_05200 [WMS11127.1]
  RB604_19820 [WMS09879.1]
  RB604_19850 [WMS09885.1]
GH38
  RB604_01345 [WMS10402.1]
  RB604_06800 (fragment) [WMS11432.1]
  RB604_05885 [WMS11258.1]
GH39
  RB604_03665 [WMS10833.1]
GH43
  RB604_03135 [WMS10730.1]
  RB604_11160 [WMS08280.1]
  RB604_19250 [WMS09772.1]
  RB604_11165 [WMS08281.1]
  RB604_05345 [WMS11155.1]
  RB604_08475 [WMS11738.1]
  RB604_03120 [WMS10727.1]
  RB604_09165 [WMS11860.1]
  RB604_19255 [WMS09773.1]
  RB604_11095 [WMS12116.1]
GH43+CBM32
  RB604_02390 [WMS10590.1]
GH43+CBM91
  RB604_02775 [WMS10664.1]
  RB604_08740 [WMS11787.1]
  RB604_03540 [WMS10809.1]
  RB604_18200 [WMS09584.1]
GH51
  RB604_11060 [WMS08262.1]
  RB604_03560 [WMS12048.1]
  RB604_02350 [WMS10582.1]
  RB604_09235 [WMS11874.1]
  RB604_11065 [WMS08263.1]
  RB604_02355 [WMS10583.1]
  RB604_11075 [WMS12115.1]
GH53
  RB604_02330 [WMS10578.1]
GH57
  RB604_09275 [WMS11882.1]
GH63
  RB604_03235 [WMS10749.1]
  RB604_03215 [WMS10746.1]
GH65
  RB604_19620 [WMS09841.1]
GH73+CBM50
  RB604_18445 [WMS09625.1]
GH76
  RB604_01370 [WMS10407.1]
  RB604_13775 [WMS08772.1]
GH76+CBM6
  RB604_01305 [WMS10394.1]
GH78
  RB604_00545 [WMS10254.1]
  RB604_09220 [WMS11871.1]
  RB604_08485 [WMS12091.1]
  RB604_08595 [WMS11760.1]
  RB604_09215 [WMS11870.1]
GH78+GH33
  RB604_08580 [WMS11757.1]
GH84
  RB604_09035 [WMS11835.1]
  RB604_07380 [WMS11542.1]
GH85
  RB604_09050 [WMS11838.1]
  RB604_05765 [WMS11235.1]
  RB604_03060 [WMS10716.1]
  RB604_03710 [WMS10842.1]
  RB604_06585 [WMS11391.1]
GH85+CBMnc
  RB604_07960 [WMS11646.1]
GH88
  RB604_04055 [WMS10910.1]
  RB604_00550 (fragment) [WMS10255.1]
  RB604_04915 [WMS11074.1]
GH89
  RB604_04065 [WMS10912.1]
  RB604_20060 [WMS09924.1]
  RB604_11740 [WMS08386.1]
  RB604_11720 [WMS08383.1]
GH92
  RB604_03690 [WMS10838.1]
  RB604_09170 [WMS11861.1]
  RB604_09210 [WMS11869.1]
  RB604_05385 [WMS11163.1]
  RB604_11585 [WMS08362.1]
  RB604_07975 [WMS11649.1]
  RB604_09175 [WMS11862.1]
  RB604_07990 [WMS11652.1]
  RB604_01310 [WMS10395.1]
  RB604_05225 [WMS11132.1]
  RB604_09495 [WMS11925.1]
  RB604_11655 [WMS08373.1]
  RB604_03655 [WMS10831.1]
GH95
  RB604_04100 [WMS10919.1]
  RB604_08675 [WMS11775.1]
  RB604_19125 [WMS09748.1]
  RB604_08565 [WMS11754.1]
  RB604_05945 [WMS11269.1]
GH97
  RB604_10120 [WMS08088.1]
  RB604_07955 [WMS11645.1]
  RB604_11070 [WMS08264.1]
  RB604_10680 [WMS08190.1]
  RB604_00875 [WMS10313.1]
  RB604_09500 [WMS11926.1]
  RB604_01800 [WMS10480.1]
  RB604_02785 [WMS10666.1]
  RB604_01375 [WMS10408.1]
GH105
  RB604_08570 [WMS11755.1]
  RB604_04240 [WMS10946.1]
  RB604_15420 [WMS09076.1]
  RB604_06785 [WMS11429.1]
  RB604_08330 [WMS11715.1]
  RB604_11105 [WMS08269.1]
  RB604_13770 [WMS08771.1]
GH105+CBM32
  RB604_13795 [WMS08776.1]
GH106
  RB604_06750 [WMS11424.1]
  RB604_08385 [WMS11725.1]
  RB604_12260 [WMS08486.1]
GH109
  RB604_21365 [WMS10154.1]
GH110
  RB604_14155 [WMS08845.1]
GH117
  RB604_04845 [WMS11061.1]
GH123
  RB604_02225 [WMS10557.1]
GH125
  RB604_05905 [WMS11261.1]
  RB604_01365 [WMS10406.1]
GH127
  RB604_11080 [WMS08265.1]
  RB604_03530 [WMS10807.1]
  RB604_08585 [WMS11758.1]
GH128
  RB604_11200 [WMS08288.1]
  RB604_11150 [WMS08278.1]
GH130
  RB604_11650 [WMS08372.1]
  RB604_00880 [WMS10314.1]
GH133
  RB604_09265 [WMS11880.1]
GH137+GH2+CBM57+CBM97
  RB604_08370 [WMS11723.1]
GH138
  RB604_08365 [WMS11722.1]
GH139
  RB604_08395 [WMS11726.1]
GH140
  RB604_14225 [WMS08857.1]
  RB604_08575 [WMS11756.1]
GH141
  RB604_08535 [WMS11749.1]
  RB604_08590 [WMS11759.1]
GH143+GH142
  RB604_08480 [WMS11739.1]
GH144
  RB604_06010 [WMS11282.1]
GH146
  RB604_03555 [WMS10812.1]
  RB604_03565 [WMS10813.1]
  RB604_11640 [WMS08370.1]
  RB604_03535 [WMS10808.1]
GH154
  RB604_11090 [WMS08267.1]
  RB604_13790 [WMS08775.1]
GH163
  RB604_04765 [WMS11047.1]
GH164
  RB604_19875 [WMS09890.1]
GH171
  RB604_06135 [WMS11306.1]
  RB604_06100 [WMS11299.1]
  RB604_21360 [WMS10153.1]
GH172
  RB604_19915 [WMS12188.1]
GH182
  RB604_18075 [WMS09562.1]
  RB604_05505 [WMS11186.1]
GHnc
  RB604_17725 [WMS09501.1]
  RB604_04130 [WMS10925.1]
  RB604_03090 [WMS10721.1]
GT1
  RB604_12040 [WMS08443.1]
GT2
  RB604_14455 [WMS12142.1]
  RB604_05085 [WMS11105.1]
  RB604_03470 [WMS10796.1]
  RB604_14240 [WMS08859.1]
  RB604_15525 [WMS09096.1]
  RB604_12160 [WMS08466.1]
  RB604_06360 [WMS11349.1]
  RB604_14375 [WMS08884.1]
  RB604_06120 [WMS11303.1]
  RB604_10635 [WMS08182.1]
  RB604_13050 [WMS12132.1]
  RB604_03435 [WMS10789.1]
  RB604_04775 [WMS11049.1]
  RB604_05070 [WMS11103.1]
  RB604_14450 [WMS08897.1]
  RB604_01180 [WMS10370.1]
  RB604_17270 [WMS09417.1]
  RB604_03445 [WMS10791.1]
  RB604_05065 [WMS11102.1]
  RB604_07060 [WMS11481.1]
  RB604_05020 [WMS12058.1]
  RB604_01125 [WMS10359.1]
  RB604_00045 [WMS10165.1]
  RB604_05080 [WMS11104.1]
  RB604_14685 [WMS08940.1]
  RB604_05045 [WMS11098.1]
  RB604_02415 [WMS10595.1]
GT3
  RB604_16910 [WMS09352.1]
GT4
  RB604_17235 [WMS09410.1]
  RB604_09720 [WMS11970.1]
  RB604_17635 [WMS09484.1]
  RB604_17285 [WMS09420.1]
  RB604_03450 [WMS10792.1]
  RB604_17625 (fragment) [WMS09482.1]
  RB604_09270 [WMS11881.1]
  RB604_13535 [WMS08726.1]
  RB604_05010 [WMS11092.1]
  RB604_01130 [WMS10360.1]
  RB604_17260 [WMS09415.1]
  RB604_15540 [WMS09099.1]
  RB604_15495 [WMS09090.1]
  RB604_20155 [WMS09940.1]
  RB604_05040 [WMS11097.1]
  RB604_17605 [WMS09478.1]
  RB604_01110 [WMS10356.1]
  RB604_15530 [WMS09097.1]
  RB604_13505 [WMS08720.1]
  RB604_09725 [WMS11971.1]
  RB604_14445 [WMS08896.1]
  RB604_17645 [WMS09486.1]
  RB604_03465 [WMS10795.1]
  RB604_09745 [WMS11975.1]
  RB604_17245 [WMS09412.1]
GT5
  RB604_09285 (fragment) [WMS11884.1]
GT11
  RB604_05075 [WMS12059.1]
GT14
  RB604_03440 [WMS10790.1]
GT19
  RB604_08040 (LpxB) [WMS11662.1]
GT20
  RB604_10315 [WMS08122.1]
GT26
  RB604_17175 [WMS09398.1]
GT28
  RB604_05565 (MurG) [WMS11196.1]
GT30
  RB604_02200 [WMS10552.1]
GT32
  RB604_14380 [WMS08885.1]
GT35
  RB604_16905 [WMS09351.1]
GT51
  RB604_14780 [WMS08956.1]
  RB604_11855 (PbpC) [WMS08409.1]
  RB604_14295 (MtgA) [WMS08870.1]
GT119
  RB604_01570 (RodA) [WMS10441.1]
  RB604_05570 [WMS11197.1]
GT121
  RB604_05360 [WMS11158.1]
  RB604_04715 [WMS11037.1]
GT133
  RB604_13030 [WMS08632.1]
GTnc
  RB604_05000 [WMS11090.1]
  RB604_14395 [WMS08888.1]
  RB604_13510 [WMS08721.1]
  RB604_14360 [WMS08881.1]
  RB604_18100 [WMS09566.1]
  RB604_13040 [WMS08634.1]
  RB604_13515 [WMS08722.1]
  RB604_15500 (fragment) [WMS09091.1]
PL1
  RB604_18405 [WMS09620.1]
  RB604_08450 [WMS11734.1]
  RB604_08465 [WMS11737.1]
  RB604_11900 [WMS08418.1]
  RB604_08630 [WMS11767.1]
  RB604_03290 [WMS10760.1]
  RB604_08530 [WMS11748.1]
  RB604_06810 [WMS11434.1]
  RB604_18410 [WMS12174.1]
PL1+CBM77
  RB604_06450 [WMS11366.1]
PL8
  RB604_04830 [WMS11058.1]
  RB604_04800 [WMS11053.1]
  RB604_04850 [WMS12056.1]
  RB604_02955 [WMS10698.1]
PL10
  RB604_07710 (PelA) [WMS11604.1]
PL11
  RB604_06755 [WMS11425.1]
  RB604_04725 [WMS11039.1]
  RB604_06850 [WMS11442.1]
PL12
  RB604_17610 [WMS09479.1]
PL27
  RB604_11110 [WMS08270.1]
PL30
  RB604_04040 [WMS10907.1]
PL38
  RB604_04730 (fragment) [WMS11040.1]
PL42
  RB604_11100 [WMS08268.1]
PLnc
  RB604_13785 [WMS08774.1]
CE4
  RB604_04445 [WMS10986.1]
CE7
  RB604_04245 [WMS10947.1]
  RB604_08725 [WMS11784.1]
  RB604_00920 [WMS10322.1]
CE8
  RB604_08335 [WMS11716.1]
  RB604_09250 [WMS11877.1]
  RB604_04935 [WMS11078.1]
  RB604_08635 [WMS11768.1]
CE8+PL1
  RB604_08440 [WMS11732.1]
CE11
  RB604_08890 [WMS11813.1]
CE12
  RB604_06880 [WMS11447.1]
CE12+CBM109
  RB604_09245 [WMS11876.1]
CE12+CE12
  RB604_18290 [WMS09599.1]
CE12+CE8
  RB604_08345 [WMS11718.1]
CE19
  RB604_08495 [WMS11741.1]
CE20
  RB604_12645 [WMS08558.1]
  RB604_01355 [WMS10404.1]
  RB604_05245 [WMS11136.1]
  RB604_08390 [WMS12086.1]
CE20+GH105
  RB604_06745 [WMS11423.1]
CBM20+CBM20+GH77
  RB604_00020 [WMS10161.1]
CBM32+CBM32+CBM32+CBM32
  RB604_01275 [WMS10388.1]
CBM35
  RB604_17715 [WMS09499.1]
CBM35+GH2
  RB604_01350 [WMS10403.1]
CBM50
  RB604_16000 [WMS09184.1]
  RB604_00315 [WMS10218.1]
CBM50+CBM50+CBM50
  RB604_16665 [WMS09303.1]
CBM51
  RB604_05820 [WMS11245.1]
CBM62
  RB604_04720 [WMS11038.1]
CBM89
  RB604_06805 [WMS11433.1]
CBM93+GH33
  RB604_12620 [WMS08554.1]
CBM98+CBM48+GH13
  RB604_19585 [WMS09834.1]
CBM102+CBM102
  RB604_03670 [WMS10834.1]
CBM105
  RB604_03780 [WMS10856.1]
CBM107
  RB604_08745 [WMS11788.1]
CBMnc
  RB604_09365 [WMS11900.1]
  RB604_05380 [WMS11162.1]
CBMnc+GH2+CBM32
  RB604_01300 [WMS10393.1]
CBMnc+GH3
  RB604_01285 [WMS10390.1]